Organism: Halomonas korlensis. Proteins placed by automatic annotation (unreviewed entries).

Sub-pathway: glutaryl-CoA from L-lysine
Step 6 of 6: dihydrolipoyllysine-residue succinyltransferase (EC 2.3.1.61). Genes: SAMN04487955_10276 (A0A1I7FXH0)
  N(6)-[(R)-dihydrolipoyl]-L-lysyl-[protein] + succinyl-CoA = N(6)-[(R)-S(8)-succinyldihydrolipoyl]-L-lysyl-[protein] + CoA [RHEA:15213]

Pathway: L-lysine degradation via saccharopine pathway (amino-acid degradation) in Halomonas korlensis.
